Arginine and proline metabolism - Massilia litorea
KEGG pathway mlir00330
Organism: Massilia litorea (Prokaryotes > Bacteria > Betaproteobacteria > Massilia)
The steps and any description are KEGG's general ones. This genome's genes are matched to them by orthology.
Class: Metabolism > Amino acid metabolism

Arginine succinyltransferase pathway, arginine => glutamate (module M00879, complete in this genome)
Step 1: L-Arginine => N2-Succinyl-L-arginine. Succinyl-CoA + L-Arginine <=> CoA + N2-Succinyl-L-arginine (R00832, EC 2.3.1.109). Catalysed by arginine N-succinyltransferase: astA (LPB04_04260), LPB04_04265.
Step 2: N2-Succinyl-L-arginine => N2-Succinyl-L-ornithine. N2-Succinyl-L-arginine + 2 H2O <=> N2-Succinyl-L-ornithine + CO2 + 2 Ammonia (R04189, EC 3.5.3.23). Catalysed by succinylarginine dihydrolase: astB (LPB04_04250).
Step 3: N2-Succinyl-L-ornithine => N-Succinyl-L-glutamate 5-semialdehyde. N2-Succinyl-L-ornithine + 2-Oxoglutarate <=> N-Succinyl-L-glutamate 5-semialdehyde + L-Glutamate (R04217, EC 2.6.1.81). Catalysed by succinylornithine aminotransferase: astC (LPB04_04270).
Step 4: N-Succinyl-L-glutamate 5-semialdehyde => N-Succinyl-L-glutamate. N-Succinyl-L-glutamate 5-semialdehyde + NAD+ + H2O <=> N-Succinyl-L-glutamate + NADH + H+ (R05049, EC 1.2.1.71). Catalysed by succinylglutamic semialdehyde dehydrogenase: astD (LPB04_04255).
Step 5: N-Succinyl-L-glutamate => L-Glutamate. N-Succinyl-L-glutamate + H2O <=> L-Glutamate + Succinate (R00411, EC 3.5.1.96). Catalysed by succinylglutamate desuccinylase: LPB04_04240.

Proline biosynthesis, glutamate => proline (module M00015, complete in this genome)
Step 1: L-Glutamate => L-Glutamyl 5-phosphate. ATP + L-Glutamate <=> ADP + L-Glutamyl 5-phosphate (R00239, EC 2.7.2.11). Catalysed by glutamate 5-kinase: LPB04_00560.
Step 2: L-Glutamyl 5-phosphate => L-Glutamate 5-semialdehyde. L-Glutamate 5-semialdehyde + Orthophosphate + NADP+ <=> L-Glutamyl 5-phosphate + NADPH + H+ (R03313, EC 1.2.1.41). Catalysed by glutamate-5-semialdehyde dehydrogenase: LPB04_07675.
Step 3: L-Glutamate 5-semialdehyde <=> (S)-1-Pyrroline-5-carboxylate. L-Glutamate 5-semialdehyde <=> (S)-1-Pyrroline-5-carboxylate + H2O (R03314). Non-enzymatic.
Step 4: (S)-1-Pyrroline-5-carboxylate <=> L-Proline. L-Proline + NADP+ <=> (S)-1-Pyrroline-5-carboxylate + NADPH + H+ (R01251, EC 1.5.1.2). Catalysed by pyrroline-5-carboxylate reductase: LPB04_01475.

Proline degradation, proline => glutamate (module M00970, complete in this genome)
Step 1: L-Proline => (S)-1-Pyrroline-5-carboxylate. L-Proline + Quinone <=> (S)-1-Pyrroline-5-carboxylate + Hydroquinone (R01253, EC 1.5.5.2). Catalysed by RHH-type transcriptional regulator, proline utilization regulon repressor / proline dehydrogenase / delta 1-pyrroline-5-carboxylate dehydrogenase: putA (LPB04_05970).
Step 2: (S)-1-Pyrroline-5-carboxylate <=> L-Glutamate 5-semialdehyde. L-Glutamate 5-semialdehyde <=> (S)-1-Pyrroline-5-carboxylate + H2O (R03314). Non-enzymatic.
Step 3: L-Glutamate 5-semialdehyde => L-Glutamate. L-Glutamate 5-semialdehyde + NADP+ + H2O <=> L-Glutamate + NADPH + H+ (R13148, EC 1.2.1.88). Catalysed by RHH-type transcriptional regulator, proline utilization regulon repressor / proline dehydrogenase / delta 1-pyrroline-5-carboxylate dehydrogenase: putA.

Polyamine biosynthesis, arginine => agmatine => putrescine => spermidine (module M00133, partly present)
Step 1: L-Arginine => Agmatine. L-Arginine <=> Agmatine + CO2 (R00566, EC 4.1.1.19). Catalysed by arginine decarboxylase: LPB04_19120.
Step 2: Agmatine => Putrescine. Reaction R01157. No gene is listed for this step.
Step 3: New starting compound: S-Adenosyl-L-methionine => S-Adenosylmethioninamine. Reaction R00178. No gene is listed for this step.
Step 4: S-Adenosylmethioninamine + Putrescine => Spermidine. S-Adenosylmethioninamine + Putrescine <=> 5'-Methylthioadenosine + Spermidine (R01920, EC 2.5.1.16). Catalysed by spermidine synthase: LPB04_20785.

Further reactions
N4-Acetylaminobutanal => 4-Acetamidobutanoate. N4-Acetylaminobutanal + NAD+ + H2O <=> 4-Acetamidobutanoate + NADH + H+ (R05050, EC 1.2.1.3). Catalysed by aldehyde dehydrogenase (NAD+): LPB04_00815, LPB04_23690.
(S)-1-Pyrroline-5-carboxylate <=> L-Proline. L-Proline + NAD+ <=> (S)-1-Pyrroline-5-carboxylate + NADH + H+ (R01248, EC 1.5.1.2). Catalysed by pyrroline-5-carboxylate reductase: LPB04_01475.
4-Guanidinobutanamide => 4-Guanidinobutanoate. 4-Guanidinobutanamide + H2O <=> 4-Guanidinobutanoate + Ammonia (R03180, EC 3.5.1.4). Catalysed by amidase: LPB04_12880, LPB04_13905.
4-Guanidinobutanal => 4-Guanidinobutanoate. 4-Guanidinobutanal + NAD+ + H2O <=> 4-Guanidinobutanoate + NADH + H+ (R03177, EC 1.2.1.54). Catalysed by 4-guanidinobutyraldehyde dehydrogenase / NAD-dependent aldehyde dehydrogenase: LPB04_07985.
4-Aminobutyraldehyde => 4-Aminobutanoate. 4-Aminobutyraldehyde + NADP+ + H2O <=> 4-Aminobutanoate + NADPH + H+ (R01986, EC 1.2.1.3). Catalysed by aldehyde dehydrogenase (NAD+): LPB04_00815, LPB04_23690.
4-Aminobutyraldehyde => 4-Aminobutanoate. 4-Aminobutyraldehyde + NAD+ + H2O <=> 4-Aminobutanoate + NADH + H+ (R02549, EC 1.2.1.3, 1.2.1.-). Catalysed by aldehyde dehydrogenase (NAD+): LPB04_00815, LPB04_23690; 4-guanidinobutyraldehyde dehydrogenase / NAD-dependent aldehyde dehydrogenase: LPB04_07985.
Putrescine => 4-Aminobutyraldehyde. Putrescine + Pyruvate <=> 4-Aminobutyraldehyde + L-Alanine (R08714, EC 2.6.1.113). Catalysed by putrescine---pyruvate transaminase: LPB04_07965.
Creatinine => N-Methylhydantoin. Creatinine + H2O <=> N-Methylhydantoin + Ammonia (R02922, EC 3.5.4.21). Catalysed by cytosine/creatinine deaminase: LPB04_10045.
L-Glutamate 5-semialdehyde => L-Glutamate. L-Glutamate 5-semialdehyde + NAD+ + H2O <=> L-Glutamate + NADH + H+ (R00245, EC 1.2.1.88). Catalysed by RHH-type transcriptional regulator, proline utilization regulon repressor / proline dehydrogenase / delta 1-pyrroline-5-carboxylate dehydrogenase: putA.
(S)-1-Pyrroline-5-carboxylate => L-Glutamate. (S)-1-Pyrroline-5-carboxylate + NAD+ + 2 H2O <=> L-Glutamate + NADH + H+ (R00707, EC 1.2.1.88). Catalysed by RHH-type transcriptional regulator, proline utilization regulon repressor / proline dehydrogenase / delta 1-pyrroline-5-carboxylate dehydrogenase: putA.
L-1-Pyrroline-3-hydroxy-5-carboxylate => Hydroxyproline. Hydroxyproline + NAD+ <=> L-1-Pyrroline-3-hydroxy-5-carboxylate + NADH + H+ (R03291, EC 1.5.1.2). Catalysed by pyrroline-5-carboxylate reductase: LPB04_01475.
L-1-Pyrroline-3-hydroxy-5-carboxylate => Hydroxyproline. Hydroxyproline + NADP+ <=> L-1-Pyrroline-3-hydroxy-5-carboxylate + NADPH + H+ (R03293, EC 1.5.1.2). Catalysed by pyrroline-5-carboxylate reductase: LPB04_01475.
L-4-Hydroxyglutamate semialdehyde => L-erythro-4-Hydroxyglutamate. L-erythro-4-Hydroxyglutamate + NADH + H+ <=> L-4-Hydroxyglutamate semialdehyde + NAD+ + H2O (R05051, EC 1.2.1.88). Catalysed by RHH-type transcriptional regulator, proline utilization regulon repressor / proline dehydrogenase / delta 1-pyrroline-5-carboxylate dehydrogenase: putA.
L-erythro-4-Hydroxyglutamate => (4R)-4-Hydroxy-2-oxoglutarate. L-erythro-4-Hydroxyglutamate + 2-Oxoglutarate <=> (4R)-4-Hydroxy-2-oxoglutarate + L-Glutamate (R05052, EC 2.6.1.1). Catalysed by aspartate aminotransferase: LPB04_14970.
L-1-Pyrroline-3-hydroxy-5-carboxylate => L-erythro-4-Hydroxyglutamate. L-1-Pyrroline-3-hydroxy-5-carboxylate + NAD+ + 2 H2O <=> L-erythro-4-Hydroxyglutamate + NADH + H+ (R04444, EC 1.2.1.88). Catalysed by RHH-type transcriptional regulator, proline utilization regulon repressor / proline dehydrogenase / delta 1-pyrroline-5-carboxylate dehydrogenase: putA.
L-1-Pyrroline-3-hydroxy-5-carboxylate => L-erythro-4-Hydroxyglutamate. L-1-Pyrroline-3-hydroxy-5-carboxylate + NADP+ + 2 H2O <=> L-erythro-4-Hydroxyglutamate + NADPH + H+ (R04445, EC 1.2.1.88). Catalysed by RHH-type transcriptional regulator, proline utilization regulon repressor / proline dehydrogenase / delta 1-pyrroline-5-carboxylate dehydrogenase: putA.
Peptide => L-Proline. Peptide + H2O <=> L-Proline + Peptide (R00135, EC 3.4.11.5). Catalysed by proline iminopeptidase: pip (LPB04_06400).

Modules complete in this genome
Proline biosynthesis, glutamate => proline (M00015)
Arginine succinyltransferase pathway, arginine => glutamate (M00879)
Proline degradation, proline => glutamate (M00970)
